A KEGG organism pathway
Organism: Amycolatopsis sp. YIM 10 (Prokaryotes > Bacteria > Actinomycetota > Amycolatopsis)
Genes are placed on KEGG's reference pathway by orthology. The organism may not use every step.

Genes
* ykoV1 (YIM_01440): putative DNA repair protein YkoV [K10979]
* ykoU1 (YIM_01445): putative ATP-dependent DNA ligase YkoU [K01971; EC 6.5.1.1]
* ykoV2 (YIM_11305): putative DNA repair protein YkoV [K10979]
* YIM_14985: Putative DNA ligase-like protein [K01971; EC 6.5.1.1]
* YIM_18555: Putative DNA ligase-like protein [K01971; EC 6.5.1.1]
* ykoV3 (YIM_28210): putative DNA repair protein YkoV [K10979]
* ykoU2 (YIM_31710): putative ATP-dependent DNA ligase YkoU [K01971; EC 6.5.1.1]
* YIM_41420: Putative DNA ligase-like protein [K01971; EC 6.5.1.1]

The pathway described above: Non-homologous end-joining - Amycolatopsis sp. YIM 10
KEGG pathway amyy03450
Class: Genetic Information Processing > Replication and repair

Nonhomologous end joining (NHEJ) eliminates DNA double-strand breaks (DSBs) by direct ligation. NHEJ involves binding of the KU heterodimer to double-stranded DNA ends, recruitment of DNA-PKcs (MRX complex in yeast), processing of ends, and recruitment of the DNA ligase IV (LIG4)-XRCC4 complex, which brings about ligation. A recent study shows that bacteria accomplish NHEJ using just two proteins (Ku and DNA ligase), whereas eukaryotes require many factors. NHEJ repairs DSBs at all stages of the cell cycle, bringing about the ligation of two DNA DSBs without the need for sequence homology, and so is error-prone.
